# Sulfur metabolism - Fulvitalea axinellae
KEGG pathway fax00920
Organism: Fulvitalea axinellae (Prokaryotes > Bacteria > Bacteroidota > Fulvitalea)
Derived from the reference map by orthology, which does not show that the pathway is active here.
Class: Metabolism > Energy metabolism

Sulfur is an essential element for life and the metabolism of organic sulfur compounds plays an important role in the global sulfur cycle. Sulfur occurs in various oxidation states ranging from +6 in sulfate to -2 in sulfide (H2S). Sulfate reduction can occur in both an energy consuming assimilatory pathway and an energy producing dissimilatory pathway. The assimilatory pathway, which is found in a wide range of organisms, produces reduced sulfur compounds for the biosynthesis of S-containing amino acids and does not lead to direct excretion of sulfide. In the dissimilatory pathway, which is restricted to obligatory anaerobic bacterial and archaeal lineages, sulfate (or sulfur) is the terminal electron acceptor of the respiratory chain producing large quantities of inorganic sulfide. Both pathways start from the activation of sulfate by reaction with ATP to form adenylyl sulfate (APS). In the assimilatory pathway APS is converted to 3'-phosphoadenylyl sulfate (PAPS) and then reduced to sulfite, and sulfite is further reduced to sulfide by the assimilatory sulfite reductase. In the dissimilatory pathway APS is directly reduced to sulfite, and sulfite is further reduced to sulfide by the dissimilatory sulfite reductase. The capacity for oxidation of sulfur is quite widespread among bacteria and archaea, comprising phototrophs and chemolithoautotrophs. The SOX (sulfur-oxidation) system is a well-known sulfur oxidation pathway and is found in both photosynthetic and non-photosynthetic sulfur-oxidizing bacteria. Green sulfur bacteria and purple sulfur bacteria carry out anoxygenic photosynthesis with reduced sulfur compounds such as sulfide and elemental sulfur, as well as thiosulfate (in some species with the SOX system), as the electron donor for photoautotrophic growth. In some chemolithoautotrophic sulfur oxidizers (such as Thiobacillus denitrificans), it has been suggested that dissimilatory sulfur reduction enzymes operate in the reverse direction, forming a sulfur oxidation pathway from sulfite to APS and then to sulfate.

Cysteine biosynthesis, serine => cysteine (module M00021, complete in this genome):
(1) L-Serine => O-Acetyl-L-serine. L-Serine + Acetyl-CoA <=> O-Acetyl-L-serine + CoA (R00586, EC 2.3.1.30). Catalysed by serine O-acetyltransferase: FUAX_36500.
(2) O-Acetyl-L-serine + Hydrogen sulfide => L-Cysteine. O-Acetyl-L-serine + Hydrogen sulfide <=> L-Cysteine + Acetate (R00897, EC 2.5.1.47). Catalysed by cysteine synthase: cysK (FUAX_37800).

Assimilatory sulfate reduction, sulfate => H2S (module M00176, partly present):
(1) Sulfate <=> Adenylyl sulfate. ATP + Sulfate <=> Diphosphate + Adenylyl sulfate (R00529, EC 2.7.7.4). Catalysed by sulfate adenylyltransferase subunit 1: cysN (FUAX_29110); sulfate adenylyltransferase subunit 2: cysD_1 (FUAX_29120).
(2) Adenylyl sulfate => 3'-Phosphoadenylyl sulfate. ATP + Adenylyl sulfate <=> ADP + 3'-Phosphoadenylyl sulfate (R00509, EC 2.7.1.25). Catalysed by adenylylsulfate kinase: cysC (FUAX_29130).
(3) 3'-Phosphoadenylyl sulfate => Sulfite. Thioredoxin + 3'-Phosphoadenylyl sulfate <=> Thioredoxin disulfide + Sulfite + Adenosine 3',5'-bisphosphate (R02021, EC 1.8.4.8). Catalysed by phosphoadenosine phosphosulfate reductase: FUAX_22790.
(4) Sulfite <=> Hydrogen sulfide. Reaction R00858 or R00859. No gene is listed for this step.

Further reactions:
- 3'-Phosphoadenylyl sulfate => Adenylyl sulfate. 3'-Phosphoadenylyl sulfate + H2O <=> Adenylyl sulfate + Orthophosphate (R00508, EC 3.1.3.7). Catalysed by 3'(2'), 5'-bisphosphate nucleotidase: FUAX_24780, FUAX_47720; bifunctional oligoribonuclease and PAP phosphatase NrnA: fjo19 (FUAX_10620).
- O-Succinyl-L-homoserine + Hydrogen sulfide => Succinate + L-Homocysteine. O-Succinyl-L-homoserine + Hydrogen sulfide <=> L-Homocysteine + Succinate (R01288, EC 2.5.1.-). Catalysed by O-succinylhomoserine sulfhydrylase: metZ (FUAX_29220).
- Thiosulfate => Sulfite. Thiosulfate + Cyanide ion <=> Sulfite + Thiocyanate (R01931, EC 2.8.1.1). Catalysed by thiosulfate sulfurtransferase: FUAX_16720.
- L-Homoserine => O-Succinyl-L-homoserine. Succinyl-CoA + L-Homoserine <=> CoA + O-Succinyl-L-homoserine (R01777, EC 2.3.1.46). Catalysed by homoserine O-acetyltransferase/O-succinyltransferase: metX (FUAX_37200).

Modules complete in this genome:
- Cysteine biosynthesis, serine => cysteine (M00021)
